RNA processing > organelle machinery > RNA modification > C-to-U RNA editing > PPR-type RNA editing factor activities > RNA editing factor (CRR28)
Sorghum bicolor, MapMan bin assignment (PLAZA 5.0)

Identifier: 16.11.3.3.4.46
Parent bin: RNA processing > organelle machinery > RNA modification > C-to-U RNA editing > PPR-type RNA editing factor activities

Genes assigned to this bin (1):
- LOC8063656 (pentatricopeptide repeat-containing protein At1g59720, chloroplastic/mitochondrial)
